L-glutamate biosynthesis via GLT pathway in Schizosaccharomyces japonicus yFS275

Class: Amino-acid biosynthesis. Proteins placed by automatic annotation (unreviewed entries).

Sub-pathway: L-glutamate from 2-oxoglutarate and L-glutamine (NAD(+) route)
Step 1 of 1: glutamate synthase (NADH) (EC 1.4.1.14). Genes: glt1 (SJAG_04054, B6K5S8)
  2 L-glutamate + NAD(+) = L-glutamine + 2-oxoglutarate + NADH + H(+) [RHEA:13753]
